Organism: Glycine max
Source: MapMan bin assignment (PLAZA 5.0)

Genes assigned to this bin (1):
- LOC100775728 (uncharacterized LOC100775728)

MapMan bin: Photosynthesis > photophosphorylation > chlororespiration > NADH dehydrogenase-like (NDH) complex > assembly and maintenance > assembly factor (NDF5)
Identifier: 1.1.8.1.6.7
Parent bin: Photosynthesis > photophosphorylation > chlororespiration > NADH dehydrogenase-like (NDH) complex > assembly and maintenance
